Organism: Daucus carota
Source: MapMan bin assignment (PLAZA 5.0)

O-acetyltransferase (1):
DCAR_003746

O-acetyltransferase (1):
DCAR_024531

1,2-alpha-fucosidase (3):
DCAR_001655, DCAR_001656, DCAR_029092

1,6-alpha-xylosidase (3):
DCAR_026731 DCAR_023662 DCAR_007240

Endotransglucosylase/hydrolase (5):
DCAR_006182, DCAR_009307, DCAR_015513, DCAR_015005, DCAR_018774

Alpha-L-fucosidase (2):
DCAR_026505, DCAR_007046

MapMan bin: Cell wall organisation > hemicellulose > xyloglucan > modification and degradation
Identifier: 21.2.1.2
Parent bin: Cell wall organisation > hemicellulose > xyloglucan
Child terms with annotated genes: Cell wall organisation > hemicellulose > xyloglucan > modification and degradation > xyloglucan O-acetyltransferase (AXY9) (1); Cell wall organisation > hemicellulose > xyloglucan > modification and degradation > xyloglucan O-acetyltransferase (AXY4) (1); Cell wall organisation > hemicellulose > xyloglucan > modification and degradation > 1,2-alpha-fucosidase (3); Cell wall organisation > hemicellulose > xyloglucan > modification and degradation > 1,6-alpha-xylosidase (3); Cell wall organisation > hemicellulose > xyloglucan > modification and degradation > xyloglucan endotransglucosylase/hydrolase (5); Cell wall organisation > hemicellulose > xyloglucan > modification and degradation > alpha-L-fucosidase (FXG) (2)
